A KEGG organism pathway
Organism: Legionella hackeliae (Prokaryotes > Bacteria > other Gammaproteobacteria > Legionella)
Derived from the reference map by orthology, which does not show that the pathway is active here.

Genes:
- rppH (LHA_0189): RNA pyrophosphohydrolase [K08311; EC 3.6.1.-]
- LHA_0728: Ribonuclease E [K08300; EC 3.1.26.12]
- eno (LHA_2685): Enolase [K01689; EC 4.2.1.11]
- pnp (LHA_2972): Polyribonucleotide nucleotidyltransferase [K00962; EC 2.7.7.8]
- rhlE (LHA_2138): ATP-dependent RNA helicase rhlE [K11927; EC 5.6.2.7]
- rnr (LHA_3141): Ribonuclease R [K12573; EC 3.1.13.1]
- deaD (LHA_2352): Cold-shock DEAD box protein A homolog [K05592; EC 5.6.2.7]
- recQ (LHA_1304): ATP-dependent DNA helicase recQ [K03654; EC 5.6.2.4]
- rho (LHA_3207): Transcription termination factor Rho [K03628]
- dnaK (LHA_0671): Chaperone protein dnaK [K04043]
- groL (LHA_2308): 60 kDa chaperonin [K04077; EC 5.6.1.7]
- hfq (LHA_0008): Protein hfq [K03666]
- ppk (LHA_0307): Polyphosphate kinase [K00937; EC 2.7.4.1]
- pcnB (LHA_1597): Poly(A) polymerase [K00970; EC 2.7.7.19]
- LHA_1699: Polynucleotide adenylyltransferase [K00970; EC 2.7.7.19]

Name of this pathway: RNA degradation - Legionella hackeliae
KEGG pathway lha03018
Class: Genetic Information Processing > Folding, sorting and degradation

The correct processing, quality control and turnover of cellular RNA molecules are critical to many aspects in the expression of genetic information. In eukaryotes, two major pathways of mRNA decay exist and both pathways are initiated by poly(A) shortening of the mRNA. In the 5' to 3' pathway, this is followed by decapping which then permits the 5' to 3' exonucleolytic degradation of transcripts. In the 3' to 5' pathway, the exosome, a large multisubunit complex, plays a key role. The exosome exists in archaeal cells, too. In bacteria, endoribonuclease E, a key enzyme involved in RNA decay and processing, organizes a protein complex called degradosome. RNase E or R interacts with the phosphate-dependent exoribonuclease polynucleotide phosphorylase, DEAD-box helicases, and additional factors in the RNA-degrading complex.
